A KEGG organism pathway
Organism: Advenella alkanexedens (Prokaryotes > Bacteria > Betaproteobacteria > Advenella)
The steps and any description are KEGG's general ones. This genome's genes are matched to them by orthology.

[Reaction sequence 1]
1. Acetyl-[acyl-carrier protein] + Malonyl-[acyl-carrier protein] => Acetoacetyl-[acp]. Acetyl-[acyl-carrier protein] + Malonyl-[acyl-carrier protein] <=> Acetoacetyl-[acp] + CO2 + Acyl-carrier protein (R04355, EC 2.3.1.179). Catalysed by 3-oxoacyl-[acyl-carrier-protein] synthase II: fabF (Q3V95_11355).
2. Acetoacetyl-[acp] <=> (3R)-3-Hydroxybutanoyl-[acyl-carrier protein]. (3R)-3-Hydroxybutanoyl-[acyl-carrier protein] + NADP+ <=> Acetoacetyl-[acp] + NADPH + H+ (R04533, EC 1.1.1.100). Catalysed by 3-oxoacyl-[acyl-carrier protein] reductase: Q3V95_03175, fabG (Q3V95_11365).
3. (3R)-3-Hydroxybutanoyl-[acyl-carrier protein] <=> But-2-enoyl-[acyl-carrier protein]. (3R)-3-Hydroxybutanoyl-[acyl-carrier protein] <=> But-2-enoyl-[acyl-carrier protein] + H2O (R04428, EC 4.2.1.59). Catalysed by 3-hydroxyacyl-[acyl-carrier-protein] dehydratase: fabZ (Q3V95_08660).
4. But-2-enoyl-[acyl-carrier protein] <=> Butyryl-[acp]. Butyryl-[acp] + NAD+ <=> But-2-enoyl-[acyl-carrier protein] + NADH + H+ (R04429, EC 1.3.1.9). Catalysed by enoyl-[acyl-carrier protein] reductase I: fabI (Q3V95_13045). Alternatively: Butyryl-[acp] + NADP+ <=> But-2-enoyl-[acyl-carrier protein] + NADPH + H+ (R04430, EC 1.3.1.10). Catalysed by enoyl-[acyl-carrier protein] reductase I: fabI.
5. Butyryl-[acp] + Malonyl-[acyl-carrier protein] => 3-Oxohexanoyl-[acp]. Butyryl-[acp] + Malonyl-[acyl-carrier protein] <=> 3-Oxohexanoyl-[acp] + CO2 + Acyl-carrier protein (R04952, EC 2.3.1.179). Catalysed by 3-oxoacyl-[acyl-carrier-protein] synthase II: fabF.
6. 3-Oxohexanoyl-[acp] <=> (3R)-3-Hydroxyhexanoyl-[acyl-carrier protein]. (3R)-3-Hydroxyhexanoyl-[acyl-carrier protein] + NADP+ <=> 3-Oxohexanoyl-[acp] + NADPH + H+ (R04953, EC 1.1.1.100). Catalysed by 3-oxoacyl-[acyl-carrier protein] reductase: Q3V95_03175, fabG.
7. (3R)-3-Hydroxyhexanoyl-[acyl-carrier protein] <=> trans-Hex-2-enoyl-[acp]. (3R)-3-Hydroxyhexanoyl-[acyl-carrier protein] <=> trans-Hex-2-enoyl-[acp] + H2O (R04954, EC 4.2.1.59). Catalysed by 3-hydroxyacyl-[acyl-carrier-protein] dehydratase: fabZ.
8. trans-Hex-2-enoyl-[acp] <=> Hexanoyl-[acp]. Hexanoyl-[acp] + NAD+ <=> trans-Hex-2-enoyl-[acp] + NADH + H+ (R04955, EC 1.3.1.9). Catalysed by enoyl-[acyl-carrier protein] reductase I: fabI. Alternatively: Hexanoyl-[acp] + NADP+ <=> trans-Hex-2-enoyl-[acp] + NADPH + H+ (R04956, EC 1.3.1.10). Catalysed by enoyl-[acyl-carrier protein] reductase I: fabI.
9. Hexanoyl-[acp] + Malonyl-[acyl-carrier protein] => 3-Oxooctanoyl-[acp]. Hexanoyl-[acp] + Malonyl-[acyl-carrier protein] <=> 3-Oxooctanoyl-[acp] + CO2 + Acyl-carrier protein (R04957, EC 2.3.1.179). Catalysed by 3-oxoacyl-[acyl-carrier-protein] synthase II: fabF.
10. 3-Oxooctanoyl-[acp] <=> (3R)-3-Hydroxyoctanoyl-[acyl-carrier protein]. (3R)-3-Hydroxyoctanoyl-[acyl-carrier protein] + NADP+ <=> 3-Oxooctanoyl-[acp] + NADPH + H+ (R04536, EC 1.1.1.100). Catalysed by 3-oxoacyl-[acyl-carrier protein] reductase: Q3V95_03175, fabG.
11. (3R)-3-Hydroxyoctanoyl-[acyl-carrier protein] <=> trans-Oct-2-enoyl-[acp]. (3R)-3-Hydroxyoctanoyl-[acyl-carrier protein] <=> trans-Oct-2-enoyl-[acp] + H2O (R04537, EC 4.2.1.59). Catalysed by 3-hydroxyacyl-[acyl-carrier-protein] dehydratase: fabZ.
12. trans-Oct-2-enoyl-[acp] <=> Octanoyl-[acp]. Octanoyl-[acp] + NAD+ <=> trans-Oct-2-enoyl-[acp] + NADH + H+ (R04958, EC 1.3.1.9). Catalysed by enoyl-[acyl-carrier protein] reductase I: fabI. Alternatively: Octanoyl-[acp] + NADP+ <=> trans-Oct-2-enoyl-[acp] + NADPH + H+ (R04959, EC 1.3.1.10). Catalysed by enoyl-[acyl-carrier protein] reductase I: fabI.
13. Octanoyl-[acp] + Malonyl-[acyl-carrier protein] => 3-Oxodecanoyl-[acp]. Octanoyl-[acp] + Malonyl-[acyl-carrier protein] <=> 3-Oxodecanoyl-[acp] + CO2 + Acyl-carrier protein (R04960, EC 2.3.1.179). Catalysed by 3-oxoacyl-[acyl-carrier-protein] synthase II: fabF.
14. 3-Oxodecanoyl-[acp] <=> (3R)-3-Hydroxydecanoyl-[acyl-carrier protein]. (3R)-3-Hydroxydecanoyl-[acyl-carrier protein] + NADP+ <=> 3-Oxodecanoyl-[acp] + NADPH (R04534, EC 1.1.1.100). Catalysed by 3-oxoacyl-[acyl-carrier protein] reductase: Q3V95_03175, fabG.
15. (3R)-3-Hydroxydecanoyl-[acyl-carrier protein] <=> trans-Dec-2-enoyl-[acp]. (3R)-3-Hydroxydecanoyl-[acyl-carrier protein] <=> trans-Dec-2-enoyl-[acp] + H2O (R04535, EC 4.2.1.59). Catalysed by 3-hydroxyacyl-[acyl-carrier-protein] dehydratase: fabZ.
16. trans-Dec-2-enoyl-[acp] <=> Decanoyl-[acp]. Decanoyl-[acp] + NAD+ <=> trans-Dec-2-enoyl-[acp] + NADH + H+ (R04961, EC 1.3.1.9). Catalysed by enoyl-[acyl-carrier protein] reductase I: fabI. Alternatively: Decanoyl-[acp] + NADP+ <=> trans-Dec-2-enoyl-[acp] + NADPH + H+ (R04962, EC 1.3.1.10). Catalysed by enoyl-[acyl-carrier protein] reductase I: fabI.
17. Decanoyl-[acp] + Malonyl-[acyl-carrier protein] => 3-Oxododecanoyl-[acp]. Decanoyl-[acp] + Malonyl-[acyl-carrier protein] <=> 3-Oxododecanoyl-[acp] + CO2 + Acyl-carrier protein (R04963, EC 2.3.1.179). Catalysed by 3-oxoacyl-[acyl-carrier-protein] synthase II: fabF.
18. 3-Oxododecanoyl-[acp] <=> (3R)-3-Hydroxydodecanoyl-[acyl-carrier protein]. (3R)-3-Hydroxydodecanoyl-[acyl-carrier protein] + NADP+ <=> 3-Oxododecanoyl-[acp] + NADPH + H+ (R04964, EC 1.1.1.100). Catalysed by 3-oxoacyl-[acyl-carrier protein] reductase: Q3V95_03175, fabG.
19. (3R)-3-Hydroxydodecanoyl-[acyl-carrier protein] <=> trans-Dodec-2-enoyl-[acp]. (3R)-3-Hydroxydodecanoyl-[acyl-carrier protein] <=> trans-Dodec-2-enoyl-[acp] + H2O (R04965, EC 4.2.1.59). Catalysed by 3-hydroxyacyl-[acyl-carrier-protein] dehydratase: fabZ.
20. trans-Dodec-2-enoyl-[acp] <=> Dodecanoyl-[acyl-carrier protein]. Dodecanoyl-[acyl-carrier protein] + NAD+ <=> trans-Dodec-2-enoyl-[acp] + NADH + H+ (R04724, EC 1.3.1.9). Catalysed by enoyl-[acyl-carrier protein] reductase I: fabI. Alternatively: Dodecanoyl-[acyl-carrier protein] + NADP+ <=> trans-Dodec-2-enoyl-[acp] + NADPH + H+ (R04725, EC 1.3.1.10). Catalysed by enoyl-[acyl-carrier protein] reductase I: fabI.
21. Dodecanoyl-[acyl-carrier protein] + Malonyl-[acyl-carrier protein] => 3-Oxotetradecanoyl-[acp]. Dodecanoyl-[acyl-carrier protein] + Malonyl-[acyl-carrier protein] <=> 3-Oxotetradecanoyl-[acp] + CO2 + Acyl-carrier protein (R04726, EC 2.3.1.179). Catalysed by 3-oxoacyl-[acyl-carrier-protein] synthase II: fabF.
22. 3-Oxotetradecanoyl-[acp] <=> (3R)-3-Hydroxytetradecanoyl-[acyl-carrier protein]. (3R)-3-Hydroxytetradecanoyl-[acyl-carrier protein] + NADP+ <=> 3-Oxotetradecanoyl-[acp] + NADPH + H+ (R04566, EC 1.1.1.100). Catalysed by 3-oxoacyl-[acyl-carrier protein] reductase: Q3V95_03175, fabG.
23. (3R)-3-Hydroxytetradecanoyl-[acyl-carrier protein] <=> trans-Tetradec-2-enoyl-[acp]. (3R)-3-Hydroxytetradecanoyl-[acyl-carrier protein] <=> trans-Tetradec-2-enoyl-[acp] + H2O (R04568, EC 4.2.1.59). Catalysed by 3-hydroxyacyl-[acyl-carrier-protein] dehydratase: fabZ.
24. trans-Tetradec-2-enoyl-[acp] <=> Tetradecanoyl-[acp]. Tetradecanoyl-[acp] + NAD+ <=> trans-Tetradec-2-enoyl-[acp] + NADH + H+ (R04966, EC 1.3.1.9). Catalysed by enoyl-[acyl-carrier protein] reductase I: fabI. Alternatively: Tetradecanoyl-[acp] + NADP+ <=> trans-Tetradec-2-enoyl-[acp] + NADPH + H+ (R04967, EC 1.3.1.10). Catalysed by enoyl-[acyl-carrier protein] reductase I: fabI.
25. Tetradecanoyl-[acp] + Malonyl-[acyl-carrier protein] => 3-Oxohexadecanoyl-[acp]. Tetradecanoyl-[acp] + Malonyl-[acyl-carrier protein] <=> 3-Oxohexadecanoyl-[acp] + CO2 + Acyl-carrier protein (R04968, EC 2.3.1.179). Catalysed by 3-oxoacyl-[acyl-carrier-protein] synthase II: fabF.
26. 3-Oxohexadecanoyl-[acp] <=> (3R)-3-Hydroxypalmitoyl-[acyl-carrier protein]. (3R)-3-Hydroxypalmitoyl-[acyl-carrier protein] + NADP+ <=> 3-Oxohexadecanoyl-[acp] + NADPH + H+ (R04543, EC 1.1.1.100). Catalysed by 3-oxoacyl-[acyl-carrier protein] reductase: Q3V95_03175, fabG.
27. (3R)-3-Hydroxypalmitoyl-[acyl-carrier protein] <=> trans-Hexadec-2-enoyl-[acp]. (3R)-3-Hydroxypalmitoyl-[acyl-carrier protein] <=> trans-Hexadec-2-enoyl-[acp] + H2O (R04544, EC 4.2.1.59). Catalysed by 3-hydroxyacyl-[acyl-carrier-protein] dehydratase: fabZ.
28. trans-Hexadec-2-enoyl-[acp] <=> Hexadecanoyl-[acp]. Hexadecanoyl-[acp] + NAD+ <=> trans-Hexadec-2-enoyl-[acp] + NADH + H+ (R04969, EC 1.3.1.9). Catalysed by enoyl-[acyl-carrier protein] reductase I: fabI. Alternatively: Hexadecanoyl-[acp] + NADP+ <=> trans-Hexadec-2-enoyl-[acp] + NADPH + H+ (R04970, EC 1.3.1.10). Catalysed by enoyl-[acyl-carrier protein] reductase I: fabI.

[Reaction sequence 2 (genes listed for only part of it)]
1. Acetyl-CoA <=> Malonyl-CoA. ATP + Acetyl-CoA + HCO3- <=> ADP + Orthophosphate + Malonyl-CoA (R00742, EC 6.4.1.2). Catalysed by acetyl-CoA carboxylase, biotin carboxylase subunit: accC (Q3V95_03615); acetyl-CoA carboxylase carboxyl transferase subunit alpha: Q3V95_05705; acetyl-CoA carboxylase carboxyl transferase subunit beta: accD (Q3V95_11450); acetyl-CoA carboxylase biotin carboxyl carrier protein: accB (Q3V95_03610).
2. Malonyl-CoA => Malonyl-[acyl-carrier protein]. Malonyl-CoA + Acyl-carrier protein <=> CoA + Malonyl-[acyl-carrier protein] (R01626, EC 2.3.1.39). Catalysed by [acyl-carrier-protein] S-malonyltransferase: fabD (Q3V95_11370).
3. From the substrate of step 1: Acetyl-CoA => Acetyl-[acyl-carrier protein]. Reaction R01624. No gene is listed for this step.
4. Acetyl-[acyl-carrier protein] + Malonyl-[acyl-carrier protein] => Acetoacetyl-[acp]. Reaction R04355 (fabF), as in step 1 of reaction sequence 1.
  Alternative to steps 3-4: Acetyl-CoA + Malonyl-[acyl-carrier protein] => Acetoacetyl-[acp]. Acetyl-CoA + Malonyl-[acyl-carrier protein] <=> Acetoacetyl-[acp] + CoA + CO2 (R10707, EC 2.3.1.180). Catalysed by 3-oxoacyl-[acyl-carrier-protein] synthase III: Q3V95_11375.

[Further reactions]
  Hexadecanoic acid => Palmitoyl-CoA. ATP + Hexadecanoic acid + CoA <=> AMP + Palmitoyl-CoA + Diphosphate (R01280, EC 6.2.1.3). Catalysed by long-chain-fatty-acid---CoA ligase: Q3V95_01240, Q3V95_02750, Q3V95_05840, Q3V95_11270.
  Acyl-[acyl-carrier protein] + Malonyl-[acyl-carrier protein] => 3-Oxoacyl-[acyl-carrier protein]. Acyl-[acyl-carrier protein] + Malonyl-[acyl-carrier protein] <=> 3-Oxoacyl-[acyl-carrier protein] + CO2 + Acyl-carrier protein (R02768, EC 2.3.1.179). Catalysed by 3-oxoacyl-[acyl-carrier-protein] synthase II: fabF.
  3-Oxoacyl-[acyl-carrier protein] <=> (3R)-3-Hydroxyacyl-[acyl-carrier protein]. (3R)-3-Hydroxyacyl-[acyl-carrier protein] + NADP+ <=> 3-Oxoacyl-[acyl-carrier protein] + NADPH + H+ (R02767, EC 1.1.1.100). Catalysed by 3-oxoacyl-[acyl-carrier protein] reductase: Q3V95_03175, fabG.
  (3R)-3-Hydroxyacyl-[acyl-carrier protein] <=> trans-2,3-Dehydroacyl-[acyl-carrier protein]. (3R)-3-Hydroxyacyl-[acyl-carrier protein] <=> trans-2,3-Dehydroacyl-[acyl-carrier protein] + H2O (R10208, EC 4.2.1.59). Catalysed by 3-hydroxyacyl-[acyl-carrier-protein] dehydratase: fabZ.
  trans-2,3-Dehydroacyl-[acyl-carrier protein] <=> Acyl-[acyl-carrier protein]. Acyl-[acyl-carrier protein] + NAD+ <=> trans-2,3-Dehydroacyl-[acyl-carrier protein] + NADH + H+ (R01403, EC 1.3.1.9). Catalysed by enoyl-[acyl-carrier protein] reductase I: fabI.
  trans-2,3-Dehydroacyl-[acyl-carrier protein] <=> Acyl-[acyl-carrier protein]. Acyl-[acyl-carrier protein] + NADP+ <=> trans-2,3-Dehydroacyl-[acyl-carrier protein] + NADPH + H+ (R01404, EC 1.3.1.10). Catalysed by enoyl-[acyl-carrier protein] reductase I: fabI.
  Hexadecanoyl-[acp] + Malonyl-[acyl-carrier protein] => 3-Oxostearoyl-[acp]. Hexadecanoyl-[acp] + Malonyl-[acyl-carrier protein] <=> 3-Oxostearoyl-[acp] + Acyl-carrier protein + CO2 (R07762, EC 2.3.1.179). Catalysed by 3-oxoacyl-[acyl-carrier-protein] synthase II: fabF.
  3-Oxostearoyl-[acp] <=> (3R)-3-Hydroxyoctadecanoyl-[acyl-carrier protein]. 3-Oxostearoyl-[acp] + NADPH + H+ <=> (3R)-3-Hydroxyoctadecanoyl-[acyl-carrier protein] + NADP+ (R07763, EC 1.1.1.100). Catalysed by 3-oxoacyl-[acyl-carrier protein] reductase: Q3V95_03175, fabG.
  (3R)-3-Hydroxyoctadecanoyl-[acyl-carrier protein] <=> (2E)-Octadecenoyl-[acp]. (3R)-3-Hydroxyoctadecanoyl-[acyl-carrier protein] <=> (2E)-Octadecenoyl-[acp] + H2O (R07764, EC 2.3.1.-, 4.2.1.-). Catalysed by 3-hydroxyacyl-[acyl-carrier-protein] dehydratase: fabZ.
  (2E)-Octadecenoyl-[acp] <=> Octadecanoyl-[acyl-carrier protein]. (2E)-Octadecenoyl-[acp] + NADH + H+ <=> Octadecanoyl-[acyl-carrier protein] + NAD+ (R07765, EC 1.3.1.9). Catalysed by enoyl-[acyl-carrier protein] reductase I: fabI.
  Long-chain fatty acid => Long-chain acyl-CoA. ATP + Long-chain fatty acid + CoA <=> AMP + Diphosphate + Long-chain acyl-CoA (R00390, EC 6.2.1.3). Catalysed by long-chain-fatty-acid---CoA ligase: Q3V95_01240, Q3V95_02750, Q3V95_05840, Q3V95_11270.

[Other genes on the map]
  acpP (Q3V95_11360): acyl carrier protein [K02078]

Name of this pathway: Fatty acid biosynthesis - Advenella alkanexedens
KEGG pathway aaln00061
Class: Metabolism > Lipid metabolism

[Modules complete in this genome]
  beta-Oxidation, acyl-CoA synthesis (M00086)
  Fatty acid biosynthesis, initiation (M00082)
  Fatty acid biosynthesis, elongation (M00083)
